L-proline biosynthesis in Polynucleobacter kasalickyi

Class: Amino-acid biosynthesis. Proteins placed by automatic annotation (unreviewed entries).

Sub-pathway: L-glutamate 5-semialdehyde from L-glutamate
Step 1 of 2: glutamate 5-kinase (EC 2.7.2.11). Genes: proB (SAMN06296008_10861, A0A1W2AC39)
  L-glutamate + ATP = L-glutamyl 5-phosphate + ADP [RHEA:14877]
Step 2 of 2: glutamate-5-semialdehyde dehydrogenase (EC 1.2.1.41). Genes: proA (SAMN06296008_10816, A0A1W2A8L5)
  L-glutamate 5-semialdehyde + phosphate + NADP(+) = L-glutamyl 5-phosphate + NADPH + H(+) [RHEA:19541]

Sub-pathway: L-proline from L-glutamate 5-semialdehyde
Step 1 of 1: pyrroline-5-carboxylate reductase (EC 1.5.1.2). Genes: proC (SAMN06296008_10390, A0A1W1YJY2)
  L-proline + NAD(+) = (S)-1-pyrroline-5-carboxylate + NADH + 2 H(+) [RHEA:14105]
  L-proline + NADP(+) = (S)-1-pyrroline-5-carboxylate + NADPH + 2 H(+) [RHEA:14109]
